A KEGG organism pathway
Organism: Enterococcus lactis (Prokaryotes > Bacteria > Bacilli > Enterococcus)
Projected from a reference pathway through KEGG orthologs, so not all of it need apply to this organism.

## Genes
* secY (I4Q40_00425): preprotein translocase subunit SecY [K03076]
* secE (I4Q40_11455): preprotein translocase subunit SecE [K03073]
* secG (I4Q40_03940): preprotein translocase subunit SecG [K03075]
* yajC (I4Q40_01135): preprotein translocase subunit YajC [K03210]
* I4Q40_13135: membrane protein insertase YidC [K03217]
* yidC (I4Q40_04455): membrane protein insertase YidC [K03217]
* secA (I4Q40_04085): preprotein translocase subunit SecA [K03070; EC 7.4.2.8]
* ffh (I4Q40_04660): signal recognition particle protein [K03106; EC 3.6.5.4]
* ftsY (I4Q40_00575): signal recognition particle-docking protein FtsY [K03110]
* lepB (I4Q40_08190): signal peptidase I [K03100; EC 3.4.21.89]
* lepB (I4Q40_10905): signal peptidase I [K03100; EC 3.4.21.89]
* I4Q40_06675: signal peptidase II [K03101; EC 3.4.23.36]
* I4Q40_09985: signal peptidase I [K13280; EC 3.4.21.89]

This pathway is Protein export - Enterococcus lactis.
KEGG pathway elac03060
Class: Genetic Information Processing > Folding, sorting and degradation
